Organism: Solanum melongena
Source: EggplantCyc enzyme list, placed on PMN pathways by enzyme name (computationally predicted pathway/genome database)

Reaction steps:
1. steviol + UDP-α-D-glucose => 19-O-β-glucopyranosyl-steviol + UDP + H+ (EC 2.4.1)
   enzyme: steviol 19-O-UDP glucosyltransferase, encoded by SME2.5_03454.1_G00004.1, SME2.5_01183.1_G00014.1, SME2.5_01183.1_G00015.1
2. steviol + UDP-α-D-glucose => steviolmonoside + UDP + H+ (EC 2.4.1)
   enzyme: steviol UDP glucosyltransferase, encoded by SME2.5_02714.1_G00002.1
3. steviolmonoside + UDP-α-D-glucose => steviolbioside + UDP + H+ (EC 2.4.1)
   no enzyme is linked to this step in the database
4. steviolbioside + UDP-α-D-glucose => rebaudioside B + UDP + H+ (EC 2.4.1)
   no enzyme is linked to this step in the database
5. rebaudioside B + UDP-α-D-glucose => rebaudioside A + UDP + H+ (EC 2.4.1)
   enzyme: bebaudioside B 19-O-UDP glucosyltransferase, encoded by SME2.5_03454.1_G00004.1, SME2.5_01183.1_G00014.1, SME2.5_01183.1_G00015.1
6. steviolmonoside + UDP-α-D-glucose => rubusoside + UDP + H+ (EC 2.4.1)
   enzyme: steviolmonoside 19-O-UDP glucosyltransferase, encoded by SME2.5_03454.1_G00004.1, SME2.5_01183.1_G00014.1, SME2.5_01183.1_G00015.1
   follows step 2
7. 19-O-β-glucopyranosyl-steviol + UDP-α-D-glucose => rubusoside + UDP + H+ (EC 2.4.1)
   no enzyme is linked to this step in the database
   follows step 1
8. rubusoside + UDP-α-D-glucose => stevioside + UDP + H+ (EC 2.4.1)
   no enzyme is linked to this step in the database
   follows step 6
9. steviolbioside + UDP-α-D-glucose => stevioside + UDP + H+ (EC 2.4.1)
   enzyme: steviolbioside 19-O-UDP glucosyltransferase, encoded by SME2.5_03454.1_G00004.1, SME2.5_01183.1_G00014.1, SME2.5_01183.1_G00015.1
   follows step 3
10. stevioside + UDP-α-D-glucose => rebaudioside A + UDP + H+ (EC 2.4.1)
   no enzyme is linked to this step in the database
   follows step 8

Genes (4): SME2.5_03454.1_G00004.1, SME2.5_01183.1_G00014.1, SME2.5_01183.1_G00015.1, SME2.5_02714.1_G00002.1

This is the pathway steviol glucoside biosynthesis (rebaudioside A biosynthesis)

Identifier: PWY-7071
Pathway class: Diterpenoid Biosynthesis
Evidence in the reference record: computational

Summary (from the reference record of this pathway):
Steviol glucosides are the sweet principles found in Stevia rebaundiana and are worldwide increasingly used as natural, low-calorie sweeteners that substitute for sucrose to counteract growing incidence of obesity and diabetes. Stevioside has been reported to be 300 times sweeter than sucrose [PMID 18556105]. The main steviol glucosides stevioside and rebaudioside A are also thermostable making them suitable for use in cooked foods. Because of the extensive use of steviol glucosides in human health and food these compounds have been thoroughly investigated and found to be neither genotoxic [PMID 19427890] [PMID 18556105] nor carcinogen or toxic in reproduction processes and have been approved for diabetes patients [PMID 22492420] [PMID 18555575] [PMID 14561506]. Steviol glucosides have also been reported to be effective in various in vitro anticancer tests acting as chemopreventive agents for chemical carcinogenesis [PMID 19131254] and offer therapeutic benefits through anti-inflammatory and immunomodulatory actions [PMID 19000919]. The steviol glucosides have been found to be efficient scavengers of reactive oxygen species (ROS) indicating their involvement in the antioxidant defense strategy of plants to thwart oxidative stress [PMID 21043580]. All the glucosidic derivatives of steviol (see steviol biosynthesis) shown in the steviol glucoside biosynthesis (rebaudioside A biosynthesis) have been detected in varying amounts in Stevia rebaundiana [PMID 21417451] [PMID 20102764]. Three out of four UDP glucosyltransferases involved in the steviol glucoside biosynthesis have been isolated from EST collections and shown to regio-selectively glucosylate multiple steps in the pathway [PMID 15610349] [PMID 16667943] [PMID 7646064]. The recombinant UTG85C2 glucosylated the C-13 hydroxyl group catalyzing the conversion of steviol to steviolmonoside [PMID 15610349] and was also capable to act in tandem with an endogenous Arabidopsis enzyme to glucosylate 19-O-β-glucopyranosyl-steviol forming rubusoside [PMID 16786291]. UTG74G1 acted on the C-19-hydroxyl of the C-4 carboxyl group catalyzing the formation of the corresponding glucosyl esters. UTG74G1 exhibited multiple glucosylation activities towards steviol forming 19-O-β-glucopyranosyl-steviol, steviolmonoside resulting in rubusoside synthesis and the glucosylation of steviolbioside producing stevioside [PMID 15610349]. The last characterized UTG, i.e. UTG76G1 was shown to transfer glucose to the C-2' and C-3' of the 13-O-glucose and catalyzed the glucosylation of steviolbioside forming rebaudioside B, and stevioside resulting in the production of rebaudioside A. The remaining fourth, and so far unidentified UGT is thought to be involved in the glucosylation of steviolmonoside producing steviolbioside and rubusoside glucosylation which would form stevioside [PMID 15610349]. The main route from steviol towards rebaudioside A based on the existing biochemical data has been proposed to be steviol to steviolmonoside, steviolbioside, stevioside and finally rebaudioside A. Steviobioside seems to be an common intermediate of two routes leading to rebaudioside A, one via stevioside and the other having rebaudioside B as intermediate [PMID 15610349]. Based on the correlation of transcripts and steviol glucoside accumulation the entry reaction catalyzed by UTG85C2 has been proposed to be the rate-limiting step of the pathway [PMID 21477883].
